Organism: Oceanimonas GK1, genome GCF_000243075.1 (Gammaproteobacteria); 11 of 12 orthologous groups of one pathway present.

- ArgA, N-acetylglutamate synthase (COG1246; EC 2.3.1.1): GU3_RS11025 (WP_041543144.1, 166 aa), GU3_RS12290 (WP_014292858.1, 442 aa)
- ArgB, N-acetylglutamate kinase (COG0548; EC 2.7.2.8): GU3_RS00995 (WP_014290689.1, 261 aa), GU3_RS12290 (WP_014292858.1, 442 aa)
- ArgC, N-acetyl-gamma-glutamylphosphate reductase (COG0002; EC 1.2.1.38): GU3_RS01000 (WP_014290690.1, 337 aa)
- ArgD, Acetylornithine aminotransferase (COG0160; EC 2.6.1.11): GU3_RS11795 (WP_014292767.1, 423 aa), GU3_RS14550 (WP_014293290.1, 426 aa)
- ArgD, Acetylornithine aminotransferase (COG4992; EC 2.6.1.11;EC 2.6.1.17): GU3_RS14655 (WP_014293311.1, 404 aa)
- ArgE, Acetylornithine deacetylase (COG0624; EC 3.5.1.16): GU3_RS01005 (WP_014290691.1, 383 aa), GU3_RS08745 (WP_014292169.1, 377 aa)
- CarA, Carbamoylphosphate synthase small subunit (COG0505; EC 6.3.5.5): GU3_RS12630 (WP_014292925.1, 378 aa)
- CarB, Carbamoylphosphate synthase large subunit (COG0458; EC 6.3.5.5): GU3_RS12625 (WP_014292924.1, 1075 aa)
- ArgF, Ornithine carbamoyltransferase (COG0078; EC 2.1.3.3): GU3_RS00990 (WP_014290688.1, 302 aa)
- ArgG, Argininosuccinate synthase (COG0137; EC 6.3.4.5): GU3_RS00985 (WP_014290687.1, 403 aa)
- ArgH, Argininosuccinate lyase (COG0165; EC 4.3.2.1): GU3_RS00980 (WP_014290686.1, 460 aa)
Not found in this genome: ArgJ (COG1364)

Pathway or system: Arginine biosynthesis.
